Organism: Thioclava pacifica DSM 10166. Proteins placed by automatic annotation (unreviewed entries).

Other members. Genes: TP2_11530 (A0A074J7F2), TP2_17065 (A0A074JG13), TP2_02140 (A0A074JL62)

Pathway: siroheme biosynthesis (porphyrin-containing compound metabolism) in Thioclava pacifica DSM 10166.
